L-arginine biosynthesis I (via L-ornithine)

Organism: Vitis vinifera
Source: GrapeCyc enzyme list, placed on PMN pathways by enzyme name (computationally predicted pathway/genome database)

Identifier: ARGSYN-PWY
Pathway class: L-arginine Biosynthesis
Sub-pathways: L-ornithine biosynthesis I
Linked pathways: L-glutamate -> L-glutamate Biosynthesis; L-aspartate -> L-aspartate biosynthesis
Evidence in the reference record: computational

Summary (from the reference record of this pathway):
In bacteria, fungi and plants, arginine is synthesized from ornithine. Ornithine can be formed either from the liner pathway (depicted here), or from the cyclic pathway (arginine biosynthesis II (acetyl cycle)). In the linear pathway, acetylornithine deacetylase (NAOD) is required for releasing ornithine from acetylornithine. NAOD activity has not been reported in plants. In the cyclic pathway, acetylornithine:N-acetylglutamate actyltransferase is required for releasing ornithine from acetylornithine. Arabidopsis homologs have been identified for catalyzing each of the steps in arginine biosynthesis. Yet, none has been demonstrated with enzyme activity experimentally.

Steps:
1. 2 ATP + L-glutamine + hydrogen carbonate + H2O => L-glutamate + carbamoyl phosphate + 2 ADP + phosphate + 2 H+ (EC 6.3.5.5; CARBPSYN-RXN)
   enzyme: carbamoyl phosphate synthetase, encoded by Vitvi06g00339, Vitvi04g01611
[L-ornithine biosynthesis I]
2. acetyl-CoA + L-glutamate => N-acetyl-L-glutamate + coenzyme A + H+ (EC 2.3.1.1; N-ACETYLTRANSFER-RXN)
   enzyme: N-acetylglutamate synthase, encoded by Vitvi07g04669, Vitvi08g01162, Vitvi00g04449, Vitvi07g01604
3. N-acetyl-L-glutamate + ATP => N-acetylglutamyl-phosphate + ADP (EC 2.7.2.8; ACETYLGLUTKIN-RXN)
   enzyme: acetylglutamate kinase, encoded by Vitvi04g00267
4. H+ + N-acetylglutamyl-phosphate + NADPH => N-acetyl-L-glutamate 5-semialdehyde + NADP+ + phosphate (EC 1.2.1.38; N-ACETYLGLUTPREDUCT-RXN)
   enzyme: N-acetylglutamylphosphate reductase, encoded by Vitvi03g01544
5. L-glutamate + N-acetyl-L-glutamate 5-semialdehyde <=> N-acetyl-L-ornithine + 2-oxoglutarate (EC 2.6.1.11; ACETYLORNTRANSAM-RXN)
   enzyme: N-acetylornithine aminotransferase, encoded by Vitvi09g00794, Vitvi19g01655
6. N-acetyl-L-ornithine + H2O => L-ornithine + acetate (EC 3.5.1.16; ACETYLORNDEACET-RXN)
   enzyme: acetylornithine deacetylase, encoded by Vitvi02g00688
7. L-ornithine + carbamoyl phosphate <=> H+ + L-citrulline + phosphate (EC 2.1.3.3; ORNCARBAMTRANSFER-RXN)
   enzyme: ornithine carbamoyltransferase, encoded by Vitvi18g00986
   follows step 1
8. L-aspartate + L-citrulline + ATP => H+ + L-arginino-succinate + diphosphate + AMP (EC 6.3.4.5; ARGSUCCINSYN-RXN)
   enzyme: argininosuccinate synthase, encoded by Vitvi17g00138
9. L-arginino-succinate => L-arginine + fumarate (EC 4.3.2.1; ARGSUCCINLYA-RXN)
   enzyme: argininosuccinate lyase, encoded by Vitvi18g00523

Genes (14): Vitvi06g00339, Vitvi04g01611, Vitvi07g04669, Vitvi08g01162, Vitvi00g04449, Vitvi07g01604, Vitvi04g00267, Vitvi03g01544, Vitvi09g00794, Vitvi19g01655, Vitvi02g00688, Vitvi18g00986, Vitvi17g00138, Vitvi18g00523
